One subsystem of EMBL GEMs Paenibacillus mucilaginosus 3016, a genome-scale metabolic model of Paenibacillus mucilaginosus 3016: 21 reactions and 36 genes.
The model file names no subsystems; reactions are grouped by the subsystem or pathway that their identifiers have in BiGG, VMH, KEGG or MetaCyc, so a group may be only a fragment of its pathway.

- Ethanol + NADP+ <-> Acetaldehyde + H+ + NADPH in the cytosol. Alcohol dehydrogenase (ethanol, NADP) (EC 1.1.1.1, 1.1.1.184, 1.1.1.2), encoded by WP_013914573.1 or WP_014370642.1 or WP_014372292.1.
- D-Glycerate 2-phosphate <-> H2O + Phosphoenolpyruvate in the cytosol. Enolase (EC 4.2.1.11), encoded by WP_013914029.1.
- ADP + H+ + Phosphoenolpyruvate -> ATP + Pyruvate in the cytosol. Pyruvate kinase (EC 2.7.1.40), encoded by WP_013914265.1 or WP_014369084.1 or WP_014370600.1.
- L-Lactate + NAD+ <-> H+ + NADH + Pyruvate in the cytosol. L-lactate dehydrogenase (EC 1.1.1.27), encoded by WP_014368705.1.
- CoA + NAD+ + Pyruvate -> Acetyl-CoA + CO2 + NADH in the cytosol. Pyruvate dehydrogenase (EC 2.3.1.12), encoded by (WP_013920011.1 and WP_013920013.1 and WP_014371906.1) or (WP_013920011.1 and WP_013920013.1 and WP_014371906.1 and WP_014371907.1).
- ATP + H2O + Pyruvate -> AMP + 2 H+ + Phosphoenolpyruvate + Phosphate in the cytosol. Phosphoenolpyruvate synthase (EC 2.7.9.2), encoded by WP_014370556.1.
- NAD+ + Dihydrolipolprotein -> H+ + NADH + Lipoylprotein in the cytosol. Glycine-cleavage complex (EC 1.8.1.4), encoded by WP_013920011.1.
- ATP + D-Glucose -> ADP + D-Glucose 6-phosphate + H+ in the cytosol. Hexokinase (D-glucose:ATP) (EC 2.7.1.2), encoded by WP_014368149.1 or WP_014369237.1 or WP_014369401.1.
- D-Glucose 6-phosphate <-> D-Fructose 6-phosphate in the cytosol. Glucose-6-phosphate isomerase (EC 5.3.1.9), encoded by WP_013914431.1.
- ATP + D-Fructose 6-phosphate -> ADP + D-Fructose 1,6-bisphosphate + H+ in the cytosol. Phosphofructokinase (EC 2.7.1.11), encoded by WP_013915321.1.
- D-Fructose 1,6-bisphosphate <-> Dihydroxyacetone phosphate + Glyceraldehyde 3-phosphate in the cytosol. Fructose-bisphosphate aldolase (EC 4.1.2.13), encoded by WP_014369527.1 or WP_014371754.1.
- Dihydroxyacetone phosphate <-> Glyceraldehyde 3-phosphate in the cytosol. Triose-phosphate isomerase (EC 5.3.1.1), encoded by WP_013914027.1.
- Glyceraldehyde 3-phosphate + NAD+ + Phosphate <-> 3-Phospho-D-glyceroyl phosphate + H+ + NADH in the cytosol. Glyceraldehyde-3-phosphate dehydrogenase (EC 1.2.1.59), encoded by WP_013914025.1 or WP_014369596.1 or WP_014369870.1.
- 3-Phospho-D-glyceroyl phosphate + H+ + NADPH -> Glyceraldehyde 3-phosphate + NADP+ + Phosphate in the cytosol. Glyceraldehyde-3-phosphate dehydrogenase (NAD(P)+) (phosphorylating) (EC 1.2.1.59), encoded by WP_014369870.1.
- D-Fructose 1,6-bisphosphate + H2O -> D-Fructose 6-phosphate + Phosphate in the cytosol. Fructose-bisphosphatase (EC 3.1.3.11), encoded by WP_013917221.1.
- D-Glycerate 2-phosphate <-> 3-Phospho-D-glycerate in the cytosol. Phosphoglycerate mutase (EC 5.4.2.12), encoded by WP_013915340.1 or WP_013916524.1 or WP_014369705.1.
- Glycogen -> Branching glycogen in the cytosol. 1,4-alpha-glucan branching enzyme (glycogen -> bglycogen) (EC 2.4.1.18), encoded by WP_014370076.1.
- Branching glycogen -> Glycogen in the cytosol. Glycogen debranching enzyme (bglycogen -> glycogen) (EC 2.4.1.18), no gene assigned.
- Glycogen + Phosphate -> D-Glucose 1-phosphate in the cytosol. Glycogen phosphorylase, encoded by WP_014368679.1 or WP_014370076.1.
- ATP + D-Glucose 1-phosphate + H+ -> ADPglucose + Diphosphate in the cytosol. Glucose-1-phosphate adenylyltransferase (EC 2.7.7.27), encoded by WP_013916580.1 or WP_013916581.1 or WP_013920404.1 or WP_013920939.1.
- ADPglucose -> ADP + Glycogen + H+ in the cytosol. Glycogen synthase (ADPGlc) (EC 2.4.1.21), encoded by WP_013916540.1 or WP_014370077.1.

Genes: WP_013914573.1, WP_014370642.1, WP_014372292.1, WP_013914029.1, WP_014369527.1, WP_014371754.1, WP_013917221.1, WP_013914025.1, WP_014369596.1, WP_014369870.1, WP_013920011.1, WP_014370076.1, WP_014368679.1, WP_013916540.1, WP_014370077.1, WP_013916580.1, WP_013916581.1, WP_013920404.1, WP_013920939.1, WP_014368149.1, WP_014369237.1, WP_014369401.1, WP_014368705.1, WP_013920013.1, WP_014371906.1, WP_014371907.1, WP_013915321.1, WP_013914431.1, WP_013915340.1, WP_013916524.1, WP_014369705.1, WP_014370556.1, WP_013914265.1, WP_014369084.1, WP_014370600.1, WP_013914027.1

Subsystem: Glycolysis / Gluconeogenesis